Pathway: Oxidative phosphorylation - Fischerella sp. NIES-3754
KEGG pathway fis00190
Organism: Fischerella sp. NIES-3754 (Prokaryotes > Bacteria > Cyanobacteriota > Fischerella)
Genes are placed on KEGG's reference pathway by orthology. The organism may not use every step.
Class: Metabolism > Energy metabolism

## Reactions
Succinate + Quinone => Fumarate + Hydroquinone. Quinone + Succinate <=> Hydroquinone + Fumarate (R02164, EC 1.3.5.1). Catalysed by succinate dehydrogenase flavoprotein subunit: FIS3754_01830; succinate dehydrogenase iron-sulfur subunit: FIS3754_20000; succinate dehydrogenase cytochrome b subunit: FIS3754_04800.
Ubiquinone + NADH + H+ => Ubiquinol + NAD+. Ubiquinone + NADH + H+ + 4 H+ <=> Ubiquinol + NAD+ + 4 H+ (R11945, EC 7.1.1.2). Catalysed by NAD(P)H-quinone oxidoreductase subunit 1: FIS3754_29890; NAD(P)H-quinone oxidoreductase subunit 2: FIS3754_24010; NAD(P)H-quinone oxidoreductase subunit 3: FIS3754_49370; NAD(P)H-quinone oxidoreductase subunit 4: FIS3754_00500, FIS3754_12940, FIS3754_32300, FIS3754_34320, FIS3754_37910; NAD(P)H-quinone oxidoreductase subunit 4L: FIS3754_29860; NAD(P)H-quinone oxidoreductase subunit 5: FIS3754_00490, FIS3754_12950, FIS3754_32290; NAD(P)H-quinone oxidoreductase subunit 6: FIS3754_29870; NAD(P)H-quinone oxidoreductase subunit H: FIS3754_18610; NAD(P)H-quinone oxidoreductase subunit I: FIS3754_29880; NAD(P)H-quinone oxidoreductase subunit J: FIS3754_49390; NAD(P)H-quinone oxidoreductase subunit K: FIS3754_49380; NAD(P)H-quinone oxidoreductase subunit L: FIS3754_28210; NAD(P)H-quinone oxidoreductase subunit M: FIS3754_12020; NAD(P)H-quinone oxidoreductase subunit N: FIS3754_10330; bidirectional [NiFe] hydrogenase diaphorase subunit: FIS3754_37070; bidirectional [NiFe] hydrogenase diaphorase subunit: FIS3754_37080; bidirectional [NiFe] hydrogenase diaphorase subunit: FIS3754_37100.

## Other genes on the map
FIS3754_25070: FAD-dependent pyridine nucleotide-disulphide oxidoreductase [K03885; EC 1.6.5.9]
FIS3754_24590: heme O synthase [K02257; EC 2.5.1.141]
FIS3754_26070: protoheme IX farnesyltransferase [K02257; EC 2.5.1.141]
FIS3754_24680: cytochrome c oxidase subunit III [K02276; EC 7.1.1.9]
FIS3754_26110: cytochrome c oxidase subunit III [K02276; EC 7.1.1.9]
FIS3754_27600: cytochrome c oxidase subunit III [K02276; EC 7.1.1.9]
FIS3754_24670: cytochrome c oxidase subunit I [K02274; EC 7.1.1.9]
FIS3754_26100: cytochrome c oxidase, subunit I [K02274; EC 7.1.1.9]
FIS3754_27590: cytochrome c oxidase, subunit I [K02274; EC 7.1.1.9]
FIS3754_24660: cytochrome c oxidase, subunit II [K02275; EC 7.1.1.9]
FIS3754_26090: cytochrome c oxidase, subunit II [K02275; EC 7.1.1.9]
FIS3754_27580: cytochrome c oxidase, subunit II [K02275; EC 7.1.1.9]
FIS3754_26080: cytochrome oxidase assembly [K02259; EC 1.17.99.9]
FIS3754_16240: cytochrome bd ubiquinol oxidase subunit I [K00425; EC 7.1.1.7]
FIS3754_16250: cytochrome d ubiquinol oxidase subunit II [K00426; EC 7.1.1.7]
FIS3754_34580: ATP synthase F1, alpha subunit [K02111; EC 7.1.2.2, 7.2.2.1]
FIS3754_22040: F0F1 ATP synthase subunit beta [K02112; EC 7.1.2.2, 7.2.2.1]
FIS3754_34590: ATP synthase F1, gamma subunit [K02115]
FIS3754_34570: ATP synthase F1, delta subunit [K02113]
FIS3754_22050: ATP synthase F1 subuint epsilon [K02114]
FIS3754_34530: ATP synthase F0, A subunit [K02108]
FIS3754_34550: H+-transporting two-sector ATPase, B/B' subunit [K02109]
FIS3754_34560: ATP synthase F0, B subunit [K02109]
FIS3754_34540: ATP synthase F0 subunit C [K02110]
FIS3754_25770: inorganic diphosphatase [K01507; EC 3.6.1.1]
FIS3754_35670: polyphosphate kinase [K00937; EC 2.7.4.1]
FIS3754_48640: polyphosphate kinase [K00937; EC 2.7.4.1]

## Modules complete in this genome
NAD(P)H:quinone oxidoreductase, chloroplasts and cyanobacteria (M00145)
Cytochrome c oxidase, prokaryotes (M00155)
F-type ATPase, prokaryotes and chloroplasts (M00157)
